Bacterial chemotaxis - Thermincola carboxydiphila
KEGG pathway tjr02030
Organism: Thermincola carboxydiphila (Prokaryotes > Bacteria > Clostridia > Thermincola)
Genes are placed on KEGG's reference pathway by orthology. The organism may not use every step.
Class: Cellular Processes > Cell motility

Chemotaxis is the process by which cells sense chemical gradients in their environment and then move towards more favorable conditions. In chemotaxis, events at the receptors control autophosphorylation of the CheA histidine kinase, and the phosphohistidine is the substrate for the response regulator CheY, which catalyzes the transfer of the phosphoryl group to a conserved aspartate. The resulting CheY-P can interact with the switch mechanism in the motor. This interaction causes a change in behavior, such as in direction or speed of rotation of flagella.

## Interactions and regulation (reference wiring, genes placed by orthology)
  Key: -> activation, -| inhibition, => induced expression, =| repressed expression, --- binding, -+- dissociation, ..> indirect effect, -/- lost interaction, ... state change.
  TherJR_1517 [cheA]/TherJR_0111 [cheA] -> TherJR_1528 [cheY]/TherJR_0112 [cheY]; TherJR_1518 [cheB]/TherJR_0113 [cheB] (phosphorylation)
  TherJR_1518 [cheB]/TherJR_0113 [cheB] -> TherJR_0123 [mcp] group (TherJR_0123 [mcp], TherJR_0184 [mcp], TherJR_0843 [mcp], TherJR_1595 [mcp], TherJR_2197 [mcp], TherJR_2630 [mcp]) (demethylation, inhibition)
  TherJR_0123 [mcp] group -> the complex of TherJR_0653 [cheW] group (TherJR_0653 [cheW], TherJR_1516 [cheW], TherJR_0110 [cheW], TherJR_1596 [cheW]) + TherJR_1517 [cheA]/TherJR_0111 [cheA]
  TherJR_1528 [cheY]/TherJR_0112 [cheY] ..> the complex of TherJR_1529 [fliN] + TherJR_1530 [fliM] + TherJR_1541 [fliG]
  TherJR_1528 [cheY]/TherJR_0112 [cheY] -+- TherJR_1515 [cheC]
  TherJR_1515 [cheC] --- TherJR_1514 [cheD]
  TherJR_1514 [cheD] -> TherJR_0123 [mcp] group
  the complex of TherJR_1529 [fliN] + TherJR_1530 [fliM] + TherJR_1541 [fliG] ..> the complex of TherJR_2770 [motA] + TherJR_2769 [motB]
  TherJR_1144 [cheR] -> TherJR_0123 [mcp] group (methylation, inhibition)
  TherJR_0114 [cheX]/TherJR_0115 [cheX]/TherJR_0224 [cheX] -| TherJR_1528 [cheY]/TherJR_0112 [cheY] (dephosphorylation)
  TherJR_1529 [fliN] -| TherJR_1528 [cheY]/TherJR_0112 [cheY] (dephosphorylation)

## Genes
  TherJR_0123: methyl-accepting chemotaxis sensory transducer [K03406]
  TherJR_0184: methyl-accepting chemotaxis sensory transducer with Cache sensor [K03406]
  TherJR_0843: methyl-accepting chemotaxis sensory transducer [K03406]
  TherJR_1595: methyl-accepting chemotaxis sensory transducer [K03406]
  TherJR_2197: methyl-accepting chemotaxis sensory transducer [K03406]
  TherJR_2630: methyl-accepting chemotaxis sensory transducer with Cache sensor [K03406]
  TherJR_1517: CheA signal transduction histidine kinase [K03407; EC 2.7.13.3]
  TherJR_0111: CheA signal transduction histidine kinase [K03407; EC 2.7.13.3]
  TherJR_0653: CheW protein [K03408]
  TherJR_1516: CheW protein [K03408]
  TherJR_0110: CheW protein [K03408]
  TherJR_1596: CheW protein [K03408]
  TherJR_1528: response regulator receiver protein [K03413]
  TherJR_0112: response regulator receiver protein [K03413]
  TherJR_1515: CheC, inhibitor of MCP methylation [K03410]
  TherJR_0114: CheC domain protein [K03409]
  TherJR_0115: chemotaxis protein [K03409]
  TherJR_0224: chemotaxis protein [K03409]
  TherJR_1518: response regulator receiver modulated CheB methylesterase [K03412; EC 3.1.1.61, 3.5.1.44]
  TherJR_0113: response regulator receiver modulated CheB methylesterase [K03412; EC 3.1.1.61, 3.5.1.44]
  TherJR_1514: CheD [K03411; EC 3.5.1.44]
  TherJR_1144: MCP methyltransferase, CheR-type [K00575; EC 2.1.1.80]
  TherJR_1541: flagellar motor switch protein FliG [K02410]
  TherJR_1530: flagellar motor switch protein FliM [K02416]
  TherJR_1529: CheC, inhibitor of MCP methylation / FliN fusion protein [K02417]
  TherJR_2770: MotA/TolQ/ExbB proton channel [K02556]
  TherJR_2769: OmpA/MotB domain protein [K02557]
